A KEGG organism pathway
Organism: Felis catus (domestic cat) (Eukaryotes > Animals > Mammals > Carnivora)
Projected from a reference pathway through KEGG orthologs, so not all of it need apply to this organism.

[Interactions and regulation (reference wiring, genes placed by orthology)]
- 4-Aminobutanoate activates GABRA2 group (GABRA2, GABRA1, GABRA3, GABRA5, GABRA6, GABRA4, GABRB3, GABRB2, GABRB1, GABRG2, GABRG3, GABRG1, GABRD, GABRE, GABRQ, GABRP, GABRR3, GABRR1, GABRR2) and GABBR2/GABBR1.
- GABBR2/GABBR1 activates GNAI2 group (GNAI2, GNAI1, GNAI3, GNAO1, GNB1, GNB2, GNB3, GNB4, GNB5, GNG2, GNG3, GNG4, GNG5, GNG7, GNG8, GNG10, GNG11, GNG14, GNG12, GNG13, GNGT1, GNGT2, 123380358 [GNG3]).
- GNAI2 group activates KCNJ6.
- Morphine sulfate (USP)/Morphine hydrochloride hydrate (JP19)/Morphine (BAN) activates OPRM1.
- OPRM1 activates GNAI2 group.
- GNAI2 group activates KCNJ3 group (KCNJ3, KCNJ6, KCNJ9, KCNJ5).
- GNAI2 group inhibits ADCY1 group (ADCY1, ADCY2, ADCY3, ADCY4, ADCY5, ADCY6, ADCY7, ADCY8, ADCY9) and CACNA1A/CACNA1B.
- ADCY1 group activates 3',5'-Cyclic AMP.
- 3',5'-Cyclic AMP activates PRKACA/PRKACB.
- GRK3 group (GRK3, GRK2, GRK4, GRK6, GRK5) activates OPRM1 by phosphorylation.
- OPRM1 activates 101098453 [GNAS]/102900772 [GNAS].
- GNAI2 group activates ADCY1 group.
- PRKACA/PRKACB activates GNAI2 group by phosphorylation.
- 101098453 [GNAS]/102900772 [GNAS] activates ADCY1 group.
- Dopamine activates DRD1.
- DRD1 activates 101098453 [GNAS]/102900772 [GNAS].
- ARRB2/ARRB1 binds OPRM1.
- PRKCA/PRKCB/PRKCG activates ADCY1 group.
- PRKCA/PRKCB/PRKCG activates GNAI2 group by phosphorylation.
- Adenosine activates ADORA1.

[Genes]
- GRK3 (101090393): beta-adrenergic receptor kinase 2 isoform X4 [K00910; EC 2.7.11.15]
- GRK2 (101101082): beta-adrenergic receptor kinase 1 isoform X1 [K00910; EC 2.7.11.15]
- PRKCA (101086433): protein kinase C alpha type isoform X1 [K02677; EC 2.7.11.13]
- DRD1 (101085098): D(1A) dopamine receptor [K04144]
- OPRM1 (101084452): mu-type opioid receptor [K04215]
- ADORA1 (101100536): adenosine receptor A1 isoform X2 [K04265]
- CACNA1A (101094827): LOW QUALITY PROTEIN: voltage-dependent P/Q-type calcium channel subunit alpha-1A [K04344]
- PRKACA (101090494): cAMP-dependent protein kinase catalytic subunit alpha isoform X3 [K04345; EC 2.7.11.11]
- PRKACB (101095353): cAMP-dependent protein kinase catalytic subunit beta isoform X1 [K04345; EC 2.7.11.11]
- GNG14 (101084346): putative guanine nucleotide-binding protein G(I)/G(S)/G(O) subunit gamma-14 [K04347]
- GNG12 (101089378): guanine nucleotide-binding protein G(I)/G(S)/G(O) subunit gamma-12 [K04347]
- ARRB2 (101093558): beta-arrestin-2 isoform X1 [K04439]
- ARRB1 (101101078): beta-arrestin-1 isoform X3 [K04439]
- GNAO1 (101101353): guanine nucleotide-binding protein G(o) subunit alpha isoform X2 [K04534]
- GNB1 (101086580): guanine nucleotide-binding protein G(I)/G(S)/G(T) subunit beta-1 [K04536]
- GNB2 (101093317): guanine nucleotide-binding protein G(I)/G(S)/G(T) subunit beta-2 [K04537]
- GNB4 (101091855): guanine nucleotide-binding protein subunit beta-4 [K04538]
- GNB5 (101081809): guanine nucleotide-binding protein subunit beta-5 isoform X1 [K04539]
- GNG3 (101091560): guanine nucleotide-binding protein G(I)/G(S)/G(O) subunit gamma-3 [K04540]
- 123380358: guanine nucleotide-binding protein G(I)/G(S)/G(O) subunit gamma-3-like [K04540]
- GNG4 (101081928): guanine nucleotide-binding protein G(I)/G(S)/G(O) subunit gamma-4 isoform X1 [K04541]
- GNG5 (111561761): guanine nucleotide-binding protein G(I)/G(S)/G(O) subunit gamma-5 [K04542]
- GNG7 (101088219): guanine nucleotide-binding protein G(I)/G(S)/G(O) subunit gamma-7 [K04543]
- GNG8 (101090817): guanine nucleotide-binding protein G(I)/G(S)/G(O) subunit gamma-8 isoform X2 [K04544]
- GNG10 (111557526): guanine nucleotide-binding protein G(I)/G(S)/G(O) subunit gamma-10 [K04545]
- GNG11 (101088915): guanine nucleotide-binding protein G(I)/G(S)/G(O) subunit gamma-11 [K04546]
- GNG13 (101086526): guanine nucleotide-binding protein G(I)/G(S)/G(O) subunit gamma-13 [K04547]
- GNGT1 (101088476): guanine nucleotide-binding protein G(T) subunit gamma-T1 [K04548]
- GNGT2 (101096184): guanine nucleotide-binding protein G(I)/G(S)/G(O) subunit gamma-T2 [K04549]
- GABBR2 (101093058): gamma-aminobutyric acid type B receptor subunit 2 [K04615]
- GABBR1 (101099637): LOW QUALITY PROTEIN: gamma-aminobutyric acid type B receptor subunit 1 [K04615]
- GNAI2 (101089679): guanine nucleotide-binding protein G(i) subunit alpha-2 [K04630]
- GNAI1 (101092837): guanine nucleotide-binding protein G(i) subunit alpha-1 isoform X1 [K04630]
- GNAI3 (101100320): guanine nucleotide-binding protein G(k) subunit alpha [K04630]
- 101098453: LOW QUALITY PROTEIN: guanine nucleotide-binding protein G(s) subunit alpha isoforms XLas [K04632]
- 102900772: neuroendocrine secretory protein 55 [K04632]
- CACNA1B (101087362): voltage-dependent N-type calcium channel subunit alpha-1B isoform X1 [K04849]
- KCNJ3 (101088179): G protein-activated inward rectifier potassium channel 1 isoform X1 [K04997]
- KCNJ5 (101091726): G protein-activated inward rectifier potassium channel 4 [K04999]
- KCNJ6 (101080818): G protein-activated inward rectifier potassium channel 2 [K05000]
- KCNJ9 (101091342): G protein-activated inward rectifier potassium channel 3 [K05002]
- GABRA2 (100286789): gamma-aminobutyric acid receptor subunit alpha-2 isoform X1 [K05175]
- GABRA1 (100286792): gamma-aminobutyric acid receptor subunit alpha-1 isoform X1 [K05175]
- GABRA3 (100294524): gamma-aminobutyric acid receptor subunit alpha-3 [K05175]
- GABRA5 (101090773): gamma-aminobutyric acid receptor subunit alpha-5 isoform X1 [K05175]
- GABRA6 (101093992): gamma-aminobutyric acid receptor subunit alpha-6 isoform X1 [K05175]
- GABRA4 (101098052): gamma-aminobutyric acid receptor subunit alpha-4 [K05175]
- GABRB3 (100286790): gamma-aminobutyric acid receptor subunit beta-3 isoform X2 [K05181]
- GABRB2 (101094237): gamma-aminobutyric acid receptor subunit beta-2 isoform X2 [K05181]
- GABRB1 (101097640): gamma-aminobutyric acid receptor subunit beta-1 [K05181]
- GABRD (101087589): gamma-aminobutyric acid receptor subunit delta isoform X1 [K05184]
- GABRE (101095805): gamma-aminobutyric acid receptor subunit epsilon [K05185]
- GABRG2 (100286791): gamma-aminobutyric acid receptor subunit gamma-2 isoform X1 [K05186]
- GABRG3 (101094182): gamma-aminobutyric acid receptor subunit gamma-3 isoform X3 [K05186]
- GABRG1 (101099123): gamma-aminobutyric acid receptor subunit gamma-1 [K05186]
- GABRP (101095468): gamma-aminobutyric acid receptor subunit pi isoform X3 [K05189]
- GABRR3 (101082769): gamma-aminobutyric acid receptor subunit rho-3 [K05190]
- GABRR1 (101093186): gamma-aminobutyric acid receptor subunit rho-1 isoform X1 [K05190]
- GABRR2 (101093609): gamma-aminobutyric acid receptor subunit rho-2 [K05190]
- GABRQ (101099698): gamma-aminobutyric acid receptor subunit theta [K05192]
- GNB3 (101084799): LOW QUALITY PROTEIN: guanine nucleotide-binding protein G(I)/G(S)/G(T) subunit beta-3 [K07825]
- GNG2 (101097491): guanine nucleotide-binding protein G(I)/G(S)/G(O) subunit gamma-2 [K07826]
- ADCY1 (101101375): adenylate cyclase type 1 [K08041; EC 4.6.1.1]
- ADCY2 (101094327): adenylate cyclase type 2 isoform X1 [K08042; EC 4.6.1.1]
- ADCY3 (101088157): adenylate cyclase type 3 isoform X1 [K08043; EC 4.6.1.1]
- ADCY4 (101097735): adenylate cyclase type 4 [K08044; EC 4.6.1.1]
- ADCY5 (101100749): adenylate cyclase type 5 isoform X2 [K08045; EC 4.6.1.1]
- ADCY6 (101091211): adenylate cyclase type 6 isoform X2 [K08046; EC 4.6.1.1]
- ADCY7 (101094148): adenylate cyclase type 7 isoform X1 [K08047; EC 4.6.1.1]
- ADCY8 (101087555): adenylate cyclase type 8 isoform X1 [K08048; EC 4.6.1.1]
- ADCY9 (101095942): adenylate cyclase type 9 [K08049; EC 4.6.1.1]
- GRK4 (101086226): G protein-coupled receptor kinase 4 isoform X1 [K08291; EC 2.7.11.16]
- GRK6 (101087379): G protein-coupled receptor kinase 6 isoform X1 [K08291; EC 2.7.11.16]
- GRK5 (101089047): G protein-coupled receptor kinase 5 isoform X1 [K08291; EC 2.7.11.16]
- PDE4B (101081316): LOW QUALITY PROTEIN: cAMP-specific 3',5'-cyclic phosphodiesterase 4B [K13293; EC 3.1.4.53]
- PDE4C (101086123): cAMP-specific 3',5'-cyclic phosphodiesterase 4C isoform X2 [K13293; EC 3.1.4.53]
- PDE4D (101092826): cAMP-specific 3',5'-cyclic phosphodiesterase 4D isoform X7 [K13293; EC 3.1.4.53]
- PDE4A (751107): cAMP-specific 3',5'-cyclic phosphodiesterase 4A isoform X5 [K13293; EC 3.1.4.53]
- PDE3B (101094877): cGMP-inhibited 3',5'-cyclic phosphodiesterase B isoform X1 [K13296; EC 3.1.4.17]
- PDE11A (101100071): dual 3',5'-cyclic-AMP and -GMP phosphodiesterase 11A [K13298; EC 3.1.4.17, 3.1.4.35]
- PDE1A (101083101): calcium/calmodulin-dependent 3',5'-cyclic nucleotide phosphodiesterase 1A isoform X5 [K13755; EC 3.1.4.17]
- PDE1C (101089682): calcium/calmodulin-dependent 3',5'-cyclic nucleotide phosphodiesterase 1C isoform X1 [K13755; EC 3.1.4.17]
- PDE1B (101094608): calcium/calmodulin-dependent 3',5'-cyclic nucleotide phosphodiesterase 1B isoform X1 [K13755; EC 3.1.4.17]
- SLC32A1 (101096880): vesicular inhibitory amino acid transporter isoform X1 [K15015]
- PDE2A (101083366): cGMP-dependent 3',5'-cyclic phosphodiesterase isoform X2 [K18283; EC 3.1.4.17]
- PDE7A (101090414): high affinity cAMP-specific 3',5'-cyclic phosphodiesterase 7A isoform X1 [K18436; EC 3.1.4.53]
- PDE7B (101100392): cAMP-specific 3',5'-cyclic phosphodiesterase 7B isoform X3 [K18436; EC 3.1.4.53]
- PDE8B (101083652): LOW QUALITY PROTEIN: high affinity cAMP-specific and IBMX-insensitive 3',5'-cyclic phosphodiesterase 8B [K18437; EC 3.1.4.53]
- PDE8A (101086313): high affinity cAMP-specific and IBMX-insensitive 3',5'-cyclic phosphodiesterase 8A isoform X1 [K18437; EC 3.1.4.53]
- PDE10A (101098715): cAMP and cAMP-inhibited cGMP 3',5'-cyclic phosphodiesterase 10A isoform X5 [K18438; EC 3.1.4.17, 3.1.4.35]
- PDE3A (101088586): LOW QUALITY PROTEIN: cGMP-inhibited 3',5'-cyclic phosphodiesterase A [K19021; EC 3.1.4.17]
- PRKCB (101088970): protein kinase C beta type isoform X3 [K19662; EC 2.7.11.13]
- PRKCG (101082196): protein kinase C gamma type [K19663; EC 2.7.11.13]

The pathway described above: Morphine addiction - Felis catus (domestic cat)
KEGG pathway fca05032
Class: Human Diseases > Substance dependence

Morphine is an alkaloid from the plant extracts of opium poppy. Although morphine is highly effective for the treatment of pain, it is also known to be intensely addictive. We now know that the most important brain-reward circuit involves dopamine (DA) -containing neurons in the ventral tegmental area (VTA) of the midbrain and their target areas in the limbic forebrain, in particular, the nucleus accumbens (NAc) and frontal regions of cerebral cortex. Morphine can cause indirect excitation of VTA dopamine neurons by reducing inhibitory synaptic transmission mediated by GABAergic neurons. The chronic use of morphine is characterized by adaptive changes in neurons and neuronal communication; such adaptations (e.g., 'superactivation' of adenylyl cyclase) must underlie altered behaviour associated with morphine dependence and withdrawal syndrome, as well as drug-induced craving and relapse to drug use.
